Fyb2
Organism: Mus musculus (translated from human by orthology)
Identifier: E9PZ08

Regulation collected from pathway and interaction resources:
Ar (Androgen receptor) regulates transcription of Fyb2 [HTRIdb; PMID 20610535]